A KEGG organism pathway
Organism: Myotis yumanensis (Yuma myotis) (Eukaryotes > Animals > Mammals > Chiroptera)
Derived from the reference map by orthology, which does not show that the pathway is active here.

[Interactions and regulation (reference wiring, genes placed by orthology)]
IL6 activates IL6R.
IL6R indirectly activates STAT3.
STAT3 induces expression of HIF1A.
IFNG activates IFNGR1/IFNGR2.
IFNGR1/IFNGR2 indirectly activates RELA/NFKB1.
RELA/NFKB1 induces expression of HIF1A.
EGF group (EGF, IGF1, 139017652 [INS], 139018550 [INS]) activates INSR group (INSR, EGFR, IGF1R, ERBB2).
INSR group indirectly activates MAP2K1/MAP2K2 and PIK3CD group (PIK3CD, PIK3CA, PIK3CB, PIK3R3, PIK3R1, PIK3R2).
MAP2K1/MAP2K2 activates MAPK1/MAPK3.
MAPK1/MAPK3 activates MKNK1/MKNK2.
MAPK1/MAPK3 inhibits EIF4EBP1/139004799 [EIF4EBP1].
MKNK1/MKNK2 activates EIF4E/EIF4E1B/EIF4E2.
EIF4EBP1/139004799 [EIF4EBP1] inhibits EIF4E/EIF4E1B/EIF4E2.
PIK3CD group activates AKT2/AKT3/AKT1.
AKT2/AKT3/AKT1 indirectly activates MTOR.
MTOR activates RPS6KB1/RPS6KB2.
MTOR inhibits EIF4EBP1/139004799 [EIF4EBP1].
RPS6KB1/RPS6KB2 activates RPS6/139001827 [RP-S6e].
Lipopolysaccharide activates TLR4.
TLR4 indirectly activates RELA/NFKB1.
The complex of VHL + RBX1/139022428 [RBX1] + ELOB + ELOC inhibits HIF1A by ubiquitination.
Nitric oxide inhibits EGLN2/EGLN1/EGLN3.
EGLN2/EGLN1/EGLN3 activates HIF1A.
Oxygen activates EGLN2/EGLN1/EGLN3.
Fe2+ activates EGLN2/EGLN1/EGLN3.
The complex of ARNT + EP300/CREBBP + HIF1A induces expression of LTBR, EPO, TFRC, VEGFA, FLT1, EGF, SERPINE1, ANGPT1/ANGPT2/ANGPT4, TEK, EDN1, NOS2, NOS3, HMOX1, NPPA, SLC2A1, PDK1, HK3 group (HK3, HK2, HKDC1, HK1), PFKP/PFKL/PFKM, GAPDH group (GAPDH, 139005045 [GAPDH], 139015289 [GAPDH], 139019957 [GAPDH]), ALDOC/ALDOA/ALDOB, PGK2/139022115 [PGK], PFKFB3, BCL2, CDKN1A/CDKN1B and ENO3 group (ENO3, ENO1, ENO2, 139001254 [ENO1_2_3]).
Ascorbate activates EGLN2/EGLN1/EGLN3.
2-Oxoglutarate activates EGLN2/EGLN1/EGLN3.
Superoxide activates PLCG1/PLCG2.
PLCG1/PLCG2 activates Diacylglycerol and D-myo-Inositol 1,4,5-trisphosphate.
Diacylglycerol activates PRKCA/PRKCB/PRKCG.
PRKCA/PRKCB/PRKCG activates MTOR.
PRKCA/PRKCB/PRKCG inhibits EGLN2/EGLN1/EGLN3.
Calcium cation activates CAMK2A group (CAMK2A, CAMK2D, CAMK2B, CAMK2G).
CAMK2A group activates EP300/CREBBP.
PDK1 inhibits PDHA2/PDHB/139009322 [PDHA] by phosphorylation.

[Genes]
139005045: glyceraldehyde-3-phosphate dehydrogenase-like [K00134; EC 1.2.1.12]
GAPDH (139007405): (RefSeq) glyceraldehyde-3-phosphate dehydrogenase [K00134; EC 1.2.1.12]
139015289: glyceraldehyde-3-phosphate dehydrogenase-like [K00134; EC 1.2.1.12]
139019957: glyceraldehyde-3-phosphate dehydrogenase-like [K00134; EC 1.2.1.12]
PDHA2 (139006561): pyruvate dehydrogenase E1 component subunit alpha [K00161; EC 1.2.4.1]
139009322: pyruvate dehydrogenase E1 component subunit alpha [K00161; EC 1.2.4.1]
PDHB (138992247): pyruvate dehydrogenase E1 component subunit beta [K00162; EC 1.2.4.1]
HMOX1 (139007508): heme oxygenase 1 [K00510; EC 1.14.14.18]
HK3 (139010530): (RefSeq) hexokinase-3 [K00844; EC 2.7.1.1]
HK2 (139020036): (RefSeq) hexokinase-2 [K00844; EC 2.7.1.1]
HKDC1 (139021977): (RefSeq) hexokinase HKDC1 [K00844; EC 2.7.1.1]
HK1 (139021978): (RefSeq) hexokinase-1 [K00844; EC 2.7.1.1]
PFKP (138992409): 6-phosphofructokinase 1 [K00850; EC 2.7.1.11]
PFKL (139004233): 6-phosphofructokinase 1 [K00850; EC 2.7.1.11]
PFKM (139007186): 6-phosphofructokinase 1 [K00850; EC 2.7.1.11]
PIK3CD (139002846): (RefSeq) phosphatidylinositol 4,5-bisphosphate 3-kinase catalytic subunit delta isoform isoform X1 [K00922; EC 2.7.1.153]
PIK3CA (139004081): (RefSeq) phosphatidylinositol 4,5-bisphosphate 3-kinase catalytic subunit alpha isoform [K00922; EC 2.7.1.153]
PIK3CB (139022390): (RefSeq) phosphatidylinositol 4,5-bisphosphate 3-kinase catalytic subunit beta isoform isoform X1 [K00922; EC 2.7.1.153]
PGK2 (139013189): phosphoglycerate kinase [K00927; EC 2.7.2.3]
139022115: phosphoglycerate kinase [K00927; EC 2.7.2.3]
PFKFB3 (138992650): 6-phosphofructo-2-kinase / fructose-2,6-biphosphatase 3 [K01103; EC 2.7.1.105, 3.1.3.46]
PLCG1 (139014149): (RefSeq) 1-phosphatidylinositol 4,5-bisphosphate phosphodiesterase gamma-1 isoform X1 [K01116; EC 3.1.4.11]
ALDOC (138994036): (RefSeq) fructose-bisphosphate aldolase C [K01623; EC 4.1.2.13]
ALDOA (139009291): (RefSeq) fructose-bisphosphate aldolase A [K01623; EC 4.1.2.13]
ALDOB (139020941): (RefSeq) fructose-bisphosphate aldolase B [K01623; EC 4.1.2.13]
ENO3 (138994041): enolase 1/2/3 [K01689; EC 4.2.1.11]
139001254: enolase 1/2/3 [K01689; EC 4.2.1.11]
ENO1 (139002838): enolase 1/2/3 [K01689; EC 4.2.1.11]
ENO2 (139007383): enolase 1/2/3 [K01689; EC 4.2.1.11]
BCL2 (139013922): apoptosis regulator Bcl-2 [K02161]
NFKB1 (138992969): nuclear factor NF-kappa-B p105 subunit [K02580]
PIK3R3 (139003233): (RefSeq) phosphatidylinositol 3-kinase regulatory subunit gamma [K02649]
PIK3R1 (139008634): (RefSeq) phosphatidylinositol 3-kinase regulatory subunit alpha isoform X1 [K02649]
PIK3R2 (139011132): (RefSeq) phosphatidylinositol 3-kinase regulatory subunit beta [K02649]
PRKCA (138993756): (RefSeq) protein kinase C alpha type isoform X1 [K02677; EC 2.7.11.13]
139001827: small subunit ribosomal protein S6e [K02991]
RPS6 (139021276): small subunit ribosomal protein S6e [K02991]
LTBR (139007413): lymphotoxin beta receptor TNFR superfamily member 3 [K03159]
EIF4E (138993266): translation initiation factor 4E [K03259]
EIF4E1B (139011689): translation initiation factor 4E [K03259]
EIF4E2 (139015111): translation initiation factor 4E [K03259]
RBX1 (139007594): E3 ubiquitin-protein ligase RBX1 [K03868; EC 2.3.2.32]
139022428: E3 ubiquitin-protein ligase RBX1 [K03868; EC 2.3.2.32]
CUL2 (139019993): cullin 2 [K03870]
VHL (138992643): von Hippel-Lindau disease tumor supressor [K03871]
ELOC (138993522): elongin-C [K03872]
ELOB (139009151): elongin-B [K03873]
SERPINE1 (139008925): (RefSeq) plasminogen activator inhibitor 1 [K03982]
EGF (138992192): epidermal growth factor [K04357]
EGFR (139016584): epidermal growth factor receptor [K04361; EC 2.7.10.1]
MAP2K1 (139013923): mitogen-activated protein kinase kinase 1 [K04368; EC 2.7.12.2]
MAP2K2 (139010841): mitogen-activated protein kinase kinase 2 [K04369; EC 2.7.12.2]
MAPK1 (138997965): mitogen-activated protein kinase 1/3 [K04371; EC 2.7.11.24]
MAPK3 (139009286): mitogen-activated protein kinase 1/3 [K04371; EC 2.7.11.24]
MKNK1 (139003330): MAP kinase interacting serine/threonine kinase [K04372; EC 2.7.11.1]
MKNK2 (139010795): MAP kinase interacting serine/threonine kinase [K04372; EC 2.7.11.1]
AKT2 (138997067): RAC serine/threonine-protein kinase [K04456; EC 2.7.11.1]
AKT3 (138999269): RAC serine/threonine-protein kinase [K04456; EC 2.7.11.1]
AKT1 (139008629): RAC serine/threonine-protein kinase [K04456; EC 2.7.11.1]
EP300 (139007595): E1A/CREB-binding protein [K04498; EC 2.3.1.48]
CREBBP (139009106): E1A/CREB-binding protein [K04498; EC 2.3.1.48]
CAMK2A (139010323): calcium/calmodulin-dependent protein kinase (CaM kinase) II [K04515; EC 2.7.11.17]
CAMK2D (139011314): calcium/calmodulin-dependent protein kinase (CaM kinase) II [K04515; EC 2.7.11.17]
CAMK2B (139016612): calcium/calmodulin-dependent protein kinase (CaM kinase) II [K04515; EC 2.7.11.17]
CAMK2G (139022031): calcium/calmodulin-dependent protein kinase (CaM kinase) II [K04515; EC 2.7.11.17]
139017652: insulin-like [K04526]
139018550: insulin-like [K04526]
INSR (139011275): insulin receptor [K04527; EC 2.7.10.1]
IFNG (139005391): (RefSeq) interferon gamma [K04687]
RPS6KB1 (138994707): ribosomal protein S6 kinase beta [K04688; EC 2.7.11.1]
RPS6KB2 (139018814): ribosomal protein S6 kinase beta [K04688; EC 2.7.11.1]
STAT3 (138994394): signal transducer and activator of transcription 3 [K04692]
RELA (139018756): transcription factor p65 [K04735]
IL6R (138996027): interleukin-6 receptor subunit alpha isoform X1 [K05055]
ERBB2 (138994326): receptor tyrosine-protein kinase erbB-2 [K05083; EC 2.7.10.1]
IGF1R (138998477): insulin-like growth factor 1 receptor [K05087; EC 2.7.10.1]
FLT1 (139006771): FMS-like tyrosine kinase 1 [K05096; EC 2.7.10.1]
TEK (138998885): endothelial-specific receptor tyrosine kinase [K05121; EC 2.7.10.1]
IFNGR1 (139012198): interferon gamma receptor 1 [K05132]
IFNGR2 (139004329): interferon gamma receptor 2 [K05133]
IL6 (139016984): interleukin-6 [K05405]
EPO (139008193): erythropoietin [K05437]
VEGFA (139012479): (RefSeq) vascular endothelial growth factor A, long form [K05448]
IGF1 (139007459): insulin-like growth factor 1 [K05459]
ANGPT1 (138993023): angiopoietin 1 [K05465]
ANGPT2 (139005873): angiopoietin 2 [K05466]
ANGPT4 (139014512): angiopoietin 4 [K05467]
PLCG2 (138997369): (RefSeq) 1-phosphatidylinositol 4,5-bisphosphate phosphodiesterase gamma-2 [K05859; EC 3.1.4.11]
TFRC (139003944): transferrin receptor protein 1 [K06503]
CDKN1B (139007327): cyclin-dependent kinase inhibitor 1B [K06624]
CDKN1A (139012562): cyclin-dependent kinase inhibitor 1A [K06625]
MTOR (139002866): (RefSeq) serine\/threonine-protein kinase mTOR isoform X1 [K07203; EC 2.7.11.1]
139004799: eukaryotic translation initiation factor 4E binding protein 1 [K07205]
EIF4EBP1 (139005991): eukaryotic translation initiation factor 4E binding protein 1 [K07205]
SLC2A1 (139003299): MFS transporter, SP family, solute carrier family 2 (facilitated glucose transporter), member 1 [K07299]
HIF1A (139012643): hypoxia-inducible factor 1 alpha [K08268]
EPAS1 (139019870): (RefSeq) endothelial PAS domain-containing protein 1 [K09095]
ARNT (138996245): aryl hydrocarbon receptor nuclear translocator [K09097]
EGLN2 (138996727): hypoxia-inducible factor prolyl hydroxylase [K09592; EC 1.14.11.29]
EGLN1 (138999377): hypoxia-inducible factor prolyl hydroxylase [K09592; EC 1.14.11.29]
EGLN3 (139018877): hypoxia-inducible factor prolyl hydroxylase [K09592; EC 1.14.11.29]
TLR4 (139020814): (RefSeq) toll-like receptor 4 [K10160]
PDK1 (139015230): pyruvate dehydrogenase kinase isoform 1 [K12077; EC 2.7.11.2]
NPPA (139001618): natriuretic peptide A [K12334]
NOS2 (138993670): nitric-oxide synthase, inducible [K13241; EC 1.14.13.39]
NOS3 (139016076): nitric-oxide synthase, endothelial [K13242; EC 1.14.13.39]
EDN1 (139001937): endothelin-1 [K16366]
PRKCB (139009377): classical protein kinase C beta type [K19662; EC 2.7.11.13]
PRKCG (138999683): classical protein kinase C gamma type [K19663; EC 2.7.11.13]

Name of this pathway: HIF-1 signaling pathway - Myotis yumanensis (Yuma myotis)
KEGG pathway myum04066
Class: Environmental Information Processing > Signal transduction
